C-type lectin receptors (CLRs)

Organism: Plasmodium falciparum
Source: Reactome R-PFA-5621481; GO: stimulatory C-type lectin receptor signaling pathway (GO:0002223)

Inferred computationally, by protein orthology, from the curated human pathway; names of forms and residue numbers follow that pathway's proteins.

Evidence (PubMed): 24330199, 19521399

Parent pathway: Innate Immune System
Sub-pathways:
- CLEC7A (Dectin-1) signaling

Participating genes (sub-pathways included) (1): PF3D7_1013500